# Protein biosynthesis > ribosome biogenesis > rRNA biosynthesis

Organism: Chara braunii
Source: MapMan bin assignment (PLAZA 5.0)

Protein biosynthesis > ribosome biogenesis > rRNA biosynthesis > rRNA transcription (3):
CBR_g4136, CBR_g49981, CBR_g38171

Protein biosynthesis > ribosome biogenesis > rRNA biosynthesis > post-transcriptional rRNA modification (12):
CBR_g22941 CBR_g3667 CBR_g29624 CBR_g12767 CBR_g3460 CBR_g477 CBR_g48747 CBR_g49712 CBR_g149 CBR_g18976 CBR_g21227 CBR_g5745

Protein biosynthesis > ribosome biogenesis > rRNA biosynthesis > rRNA processing factor (APUM23) (2):
CBR_g19531, CBR_g4864

Protein biosynthesis > ribosome biogenesis > rRNA biosynthesis > rRNA processing factor (IRP1) (1):
CBR_g48217

Protein biosynthesis > ribosome biogenesis > rRNA biosynthesis > rRNA processing factor (RRP1) (1):
CBR_g32208

Protein biosynthesis > ribosome biogenesis > rRNA biosynthesis > RNA helicase (ROK1) (1):
CBR_g50292

Protein biosynthesis > ribosome biogenesis > rRNA biosynthesis > RNA endonuclease (FCF1) (1):
CBR_g20329

Protein biosynthesis > ribosome biogenesis > rRNA biosynthesis > ITS1 rRNA removal (3):
CBR_g29800 CBR_g50931 CBR_g3049

Protein biosynthesis > ribosome biogenesis > rRNA biosynthesis > ITS2 rRNA removal (2):
CBR_g8796, CBR_g50950

Identifier: 17.1.1
Parent bin: Protein biosynthesis > ribosome biogenesis
Child terms with annotated genes: Protein biosynthesis > ribosome biogenesis > rRNA biosynthesis > rRNA transcription (3); Protein biosynthesis > ribosome biogenesis > rRNA biosynthesis > post-transcriptional rRNA modification (12); Protein biosynthesis > ribosome biogenesis > rRNA biosynthesis > rRNA processing factor (APUM23) (2); Protein biosynthesis > ribosome biogenesis > rRNA biosynthesis > rRNA processing factor (IRP1) (1); Protein biosynthesis > ribosome biogenesis > rRNA biosynthesis > rRNA processing factor (RRP1) (1); Protein biosynthesis > ribosome biogenesis > rRNA biosynthesis > RNA helicase (ROK1) (1); Protein biosynthesis > ribosome biogenesis > rRNA biosynthesis > RNA endonuclease (FCF1) (1); Protein biosynthesis > ribosome biogenesis > rRNA biosynthesis > ITS1 rRNA removal (3); Protein biosynthesis > ribosome biogenesis > rRNA biosynthesis > ITS2 rRNA removal (2)
